Pathway: Glycolysis / Gluconeogenesis - Cellulomonas palmilytica
KEGG pathway cpal00010
Organism: Cellulomonas palmilytica (Prokaryotes > Bacteria > Actinomycetota > Cellulomonas)
Derived from the reference map by orthology, which does not show that the pathway is active here.
Class: Metabolism > Carbohydrate metabolism

[Glycolysis (Embden-Meyerhof pathway), glucose => pyruvate (module M00001, complete in this genome)]
1. alpha-D-Glucose => alpha-D-Glucose 6-phosphate. ATP + alpha-D-Glucose <=> ADP + alpha-D-Glucose 6-phosphate (R01786, EC 2.7.1.2). Catalysed by glucokinase: F1D97_04440, F1D97_08960, F1D97_12785. Alternatively: Polyphosphate + alpha-D-Glucose <=> Polyphosphate + alpha-D-Glucose 6-phosphate (R02189, EC 2.7.1.63). Catalysed by polyphosphate glucokinase: F1D97_13155, F1D97_16095.
2. alpha-D-Glucose 6-phosphate <=> D-Fructose 6-phosphate (R13199, EC 5.3.1.9). Catalysed by glucose-6-phosphate isomerase: pgi (F1D97_08930).
3. D-Fructose 6-phosphate => D-Fructose 1,6-bisphosphate. ATP + D-Fructose 6-phosphate <=> ADP + D-Fructose 1,6-bisphosphate (R00756, EC 2.7.1.11). Catalysed by ATP-dependent phosphofructokinase / diphosphate-dependent phosphofructokinase: F1D97_11935.
4. D-Fructose 1,6-bisphosphate <=> Glycerone phosphate + D-Glyceraldehyde 3-phosphate (R01068, EC 4.1.2.13). Catalysed by fructose-bisphosphate aldolase, class II: fbaA (F1D97_00565).
5. Glycerone phosphate <=> D-Glyceraldehyde 3-phosphate. D-Glyceraldehyde 3-phosphate <=> Glycerone phosphate (R01015, EC 5.3.1.1). Catalysed by triosephosphate isomerase (TIM): F1D97_11830.
6. D-Glyceraldehyde 3-phosphate <=> 3-Phospho-D-glyceroyl phosphate. D-Glyceraldehyde 3-phosphate + Orthophosphate + NAD+ <=> 3-Phospho-D-glyceroyl phosphate + NADH + H+ (R01061, EC 1.2.1.12). Catalysed by glyceraldehyde 3-phosphate dehydrogenase (phosphorylating): gap (F1D97_11840).
7. 3-Phospho-D-glyceroyl phosphate <=> 3-Phospho-D-glycerate. ATP + 3-Phospho-D-glycerate <=> ADP + 3-Phospho-D-glyceroyl phosphate (R01512, EC 2.7.2.3). Catalysed by phosphoglycerate kinase: F1D97_11835.
8. 3-Phospho-D-glycerate <=> 2-Phospho-D-glycerate. 2-Phospho-D-glycerate <=> 3-Phospho-D-glycerate (R01518, EC 5.4.2.11). Catalysed by 2,3-bisphosphoglycerate-dependent phosphoglycerate mutase: F1D97_05480.
9. 2-Phospho-D-glycerate <=> Phosphoenolpyruvate. 2-Phospho-D-glycerate <=> Phosphoenolpyruvate + H2O (R00658, EC 4.2.1.11). Catalysed by enolase 1/2/3: eno (F1D97_06860).
10. Phosphoenolpyruvate => Pyruvate. ATP + Pyruvate <=> ADP + Phosphoenolpyruvate (R00200, EC 2.7.1.40). Catalysed by pyruvate kinase: pyk (F1D97_11125).

[Pyruvate oxidation, pyruvate => acetyl-CoA (module M00307, complete in this genome)]
1. Pyruvate + Thiamin diphosphate => 2-(alpha-Hydroxyethyl)thiamine diphosphate. Pyruvate + Thiamin diphosphate <=> 2-(alpha-Hydroxyethyl)thiamine diphosphate + CO2 (R00014, EC 1.2.4.1). Catalysed by pyruvate dehydrogenase E1 component: aceE (F1D97_13245).
2. 2-(alpha-Hydroxyethyl)thiamine diphosphate + Enzyme N6-(lipoyl)lysine <=> [Dihydrolipoyllysine-residue acetyltransferase] S-acetyldihydrolipoyllysine + Thiamin diphosphate (R03270, EC 1.2.4.1). Catalysed by pyruvate dehydrogenase E1 component: aceE.
3. [Dihydrolipoyllysine-residue acetyltransferase] S-acetyldihydrolipoyllysine <=> Acetyl-CoA + Enzyme N6-(dihydrolipoyl)lysine. Acetyl-CoA + Enzyme N6-(dihydrolipoyl)lysine <=> CoA + [Dihydrolipoyllysine-residue acetyltransferase] S-acetyldihydrolipoyllysine (R02569, EC 2.3.1.12). Catalysed by pyruvate dehydrogenase E2 component (dihydrolipoyllysine-residue acetyltransferase): sucB (F1D97_12955).
* Alternative to steps 1-3: Pyruvate => Acetyl-CoA. Pyruvate + CoA + NAD+ <=> Acetyl-CoA + CO2 + NADH + H+ (R00209, EC 1.2.1.104). Catalysed by pyruvate dehydrogenase E1 component: aceE; dihydrolipoyl dehydrogenase: lpdA (F1D97_12950); pyruvate dehydrogenase E2 component (dihydrolipoyllysine-residue acetyltransferase): sucB.
4. Enzyme N6-(dihydrolipoyl)lysine <=> Enzyme N6-(lipoyl)lysine. Enzyme N6-(dihydrolipoyl)lysine + NAD+ <=> Enzyme N6-(lipoyl)lysine + NADH + H+ (R07618, EC 1.8.1.4). Catalysed by dihydrolipoyl dehydrogenase: lpdA.

[Gluconeogenesis, oxaloacetate => fructose-6P (module M00003, partly present)]
1. Oxaloacetate => Phosphoenolpyruvate. GTP + Oxaloacetate <=> GDP + Phosphoenolpyruvate + CO2 (R00431, EC 4.1.1.32). Catalysed by phosphoenolpyruvate carboxykinase (GTP): F1D97_06825. Alternatively: ITP + Oxaloacetate <=> IDP + Phosphoenolpyruvate + CO2 (R00726, EC 4.1.1.32). Catalysed by phosphoenolpyruvate carboxykinase (GTP): F1D97_06825.
2. Phosphoenolpyruvate <=> 2-Phospho-D-glycerate. Reaction R00658 (eno), as in step 9 of module M00001.
3. 2-Phospho-D-glycerate <=> 3-Phospho-D-glycerate. Reaction R01518 (F1D97_05480), as in step 8 of module M00001.
4. 3-Phospho-D-glycerate <=> 3-Phospho-D-glyceroyl phosphate. Reaction R01512 (F1D97_11835), as in step 7 of module M00001.
5. 3-Phospho-D-glyceroyl phosphate <=> D-Glyceraldehyde 3-phosphate. Reaction R01061 (gap), as in step 6 of module M00001.
6. D-Glyceraldehyde 3-phosphate <=> Glycerone phosphate. Reaction R01015 (F1D97_11830), as in step 5 of module M00001.
7. Glycerone phosphate + D-Glyceraldehyde 3-phosphate <=> D-Fructose 1,6-bisphosphate. Reaction R01068 (fbaA), as in step 4 of module M00001.
8. D-Fructose 1,6-bisphosphate => D-Fructose 6-phosphate. Reaction R00762. No gene is listed for this step.

[Further reactions]
* alpha-D-Glucose <=> beta-D-Glucose (R01602, EC 5.1.3.3). Catalysed by aldose 1-epimerase: F1D97_08495.
* beta-D-Glucose => beta-D-Glucose 6-phosphate. ATP + beta-D-Glucose <=> ADP + beta-D-Glucose 6-phosphate (R01600, EC 2.7.1.2). Catalysed by glucokinase: F1D97_04440, F1D97_08960, F1D97_12785.
* beta-D-Glucose => beta-D-Glucose 6-phosphate. Polyphosphate + beta-D-Glucose <=> Polyphosphate + beta-D-Glucose 6-phosphate (R02187, EC 2.7.1.63). Catalysed by polyphosphate glucokinase: F1D97_13155, F1D97_16095.
* alpha-D-Glucose 6-phosphate <=> beta-D-Glucose 6-phosphate (R02739, EC 5.3.1.9). Catalysed by glucose-6-phosphate isomerase: pgi.
* alpha-D-Glucose 6-phosphate <=> beta-D-Fructose 6-phosphate (R02740, EC 5.3.1.9). Catalysed by glucose-6-phosphate isomerase: pgi.
* D-Fructose 6-phosphate <=> D-Fructose 1,6-bisphosphate. Diphosphate + D-Fructose 6-phosphate <=> Orthophosphate + D-Fructose 1,6-bisphosphate (R00764, EC 2.7.1.90). Catalysed by diphosphate-dependent phosphofructokinase: F1D97_12770; ATP-dependent phosphofructokinase / diphosphate-dependent phosphofructokinase: F1D97_11935.
* Pyruvate <=> Phosphoenolpyruvate. ATP + Pyruvate + Orthophosphate <=> AMP + Phosphoenolpyruvate + Diphosphate (R00206, EC 2.7.9.1). Catalysed by pyruvate, orthophosphate dikinase: F1D97_13870.
* Acetate => Acetyl-CoA. ATP + Acetate + CoA <=> AMP + Diphosphate + Acetyl-CoA (R00235, EC 6.2.1.1). Catalysed by acetyl-CoA synthetase: acs (F1D97_17085).
* Acetaldehyde <=> Acetate. Acetaldehyde + NADP+ + H2O <=> Acetate + NADPH + H+ (R00711, EC 1.2.1.-). Catalysed by aldehyde dehydrogenase: F1D97_02740.
* (S)-Lactate <=> Pyruvate. (S)-Lactate + NAD+ <=> Pyruvate + NADH + H+ (R00703, EC 1.1.1.27). Catalysed by L-lactate dehydrogenase: F1D97_05835, F1D97_10005.
* Ethanol <=> Acetaldehyde. Ethanol + NAD+ <=> Acetaldehyde + NADH + H+ (R00754, EC 1.1.1.1). Catalysed by acetaldehyde dehydrogenase / alcohol dehydrogenase: adhE (F1D97_07575).
* D-Glucose 1-phosphate <=> alpha-D-Glucose 6-phosphate (R00959, EC 5.4.2.2). Catalysed by phosphoglucomutase: F1D97_04540.
* D-Glucose => alpha-D-Glucose 6-phosphate. Protein N(pi)-phospho-L-histidine + D-Glucose <=> Protein histidine + alpha-D-Glucose 6-phosphate (R02738, EC 2.7.1.199). Catalysed by sugar PTS system EIIA component: F1D97_09185.
* Salicin => Salicin 6-phosphate. Protein N(pi)-phospho-L-histidine + Salicin <=> Protein histidine + Salicin 6-phosphate (R04394, EC 2.7.1.-). Catalysed by sugar PTS system EIIA component: F1D97_09185.
* Arbutin => Arbutin 6-phosphate. Protein N(pi)-phospho-L-histidine + Arbutin <=> Protein histidine + Arbutin 6-phosphate (R05132, EC 2.7.1.-). Catalysed by sugar PTS system EIIA component: F1D97_09185.

[Modules complete in this genome]
* Glycolysis, core module involving three-carbon compounds (M00002)
* Glycolysis (Embden-Meyerhof pathway), glucose => pyruvate (M00001)
* Pyruvate oxidation, pyruvate => acetyl-CoA (M00307)
